Phosphatidylethanolamine biosynthesis in Usitatibacter palustris

Class: Phospholipid metabolism. Proteins placed by automatic annotation (unreviewed entries).

Sub-pathway: phosphatidylethanolamine from CDP-diacylglycerol
Step 2 of 2: phosphatidylserine decarboxylase (EC 4.1.1.65). Genes: psd_2 (DSM104440_01237, A0A6M4H4B2)
  a 1,2-diacyl-sn-glycero-3-phospho-L-serine + H(+) = a 1,2-diacyl-sn-glycero-3-phosphoethanolamine + CO2 [RHEA:20828]
